RNA biosynthesis > RNA polymerase III-dependent transcription > TFIIIc transcription factor complex > component TFC1/Tau95
Oryza sativa Japonica Group, MapMan bin assignment (MapMan store resource 541)

Identifier: 15.4.4.1
Parent bin: RNA biosynthesis > RNA polymerase III-dependent transcription > TFIIIc transcription factor complex

Genes assigned to this bin (2):
- LOC4323940 (uncharacterized LOC4323940)
- LOC_Os01g34430
